A KEGG organism pathway
Organism: Proteus sp. CD3 (Prokaryotes > Bacteria > Enterobacteria > Proteus)
Derived from the reference map by orthology, which does not show that the pathway is active here.

## Reactions
* Phenylpyruvate <=> L-Phenylalanine. L-Phenylalanine + 2-Oxoglutarate <=> Phenylpyruvate + L-Glutamate (R00694, EC 2.6.1.1, 2.6.1.57, 2.6.1.9). Catalysed by aspartate aminotransferase: BTA34_04910; histidinol-phosphate aminotransferase: BTA34_04550, BTA34_08795; aromatic-amino-acid transaminase: BTA34_14980.
* D-Phenylalanine => Phenylpyruvate. D-Phenylalanine + H2O + Quinone <=> Phenylpyruvate + Ammonia + Hydroquinone (R01374, EC 1.4.5.1). Catalysed by D-amino-acid dehydrogenase: BTA34_09035.
* D-Phenylalanine <=> Phenylpyruvate. D-Phenylalanine + 2-Oxoglutarate <=> Phenylpyruvate + D-Glutamate (R01582, EC 2.6.1.21). Catalysed by D-alanine transaminase: BTA34_10150.
* L-Phenylalanine => N-Acetyl-L-phenylalanine. Acetyl-CoA + L-Phenylalanine <=> CoA + N-Acetyl-L-phenylalanine (R00693, EC 2.3.1.53). Catalysed by L-phenylalanine/L-methionine N-acetyltransferase: BTA34_00625.

The pathway described above: Phenylalanine metabolism - Proteus sp. CD3
KEGG pathway prot00360
Class: Metabolism > Amino acid metabolism
